Dioxin degradation - Planococcus versutus
KEGG pathway pll00621
Organism: Planococcus versutus (Prokaryotes > Bacteria > Bacilli > Planococcus)
Projected from a reference pathway through KEGG orthologs, so not all of it need apply to this organism.
Class: Metabolism > Xenobiotics biodegradation and metabolism

Reactions:
- 4-Hydroxy-2-oxopentanoate => Pyruvate + Acetaldehyde. Acetaldehyde + Pyruvate <=> 4-Hydroxy-2-oxopentanoate (R00750, EC 4.1.3.39). Catalysed by 4-hydroxy 2-oxovalerate aldolase: I858_008610.
- Acetaldehyde => Acetyl-CoA. Acetaldehyde + CoA + NAD+ <=> Acetyl-CoA + NADH + H+ (R00228, EC 1.2.1.10). Catalysed by acetaldehyde/propanal dehydrogenase: I858_008615.
- 2-Hydroxymuconate <=> gamma-Oxalocrotonate (R03966, EC 5.3.2.6). Catalysed by 4-oxalocrotonate tautomerase: I858_010540.
